Pathway: Taurine and hypotaurine metabolism - Kineothrix sedimenti
KEGG pathway ksi00430
Organism: Kineothrix sedimenti (Prokaryotes > Bacteria > Clostridia > Kineothrix)
Projected from a reference pathway through KEGG orthologs, so not all of it need apply to this organism.
Only part of this genome's gene assignments is listed here.
Class: Metabolism > Metabolism of other amino acids

Phosphate acetyltransferase-acetate kinase pathway, acetyl-CoA => acetate (module M00579, complete in this genome)
(1) Acetyl-CoA <=> Acetyl phosphate. Acetyl-CoA + Orthophosphate <=> CoA + Acetyl phosphate (R00230, EC 2.3.1.8). Catalysed by phosphate acetyltransferase: pta (V6984_12810).
(2) Acetyl phosphate <=> Acetate. ATP + Acetate <=> ADP + Acetyl phosphate (R00315, EC 2.7.2.1). Catalysed by acetate kinase: V6984_12805.

Modules complete in this genome
  Phosphate acetyltransferase-acetate kinase pathway, acetyl-CoA => acetate (M00579)
